# Carbapenem biosynthesis - Glaesserella parasuis SH0165
KEGG pathway hap00332
Organism: Glaesserella parasuis SH0165 (Prokaryotes > Bacteria > other Gammaproteobacteria > Glaesserella)
Derived from the reference map by orthology, which does not show that the pathway is active here.
Class: Metabolism > Biosynthesis of other secondary metabolites

[Reactions]
* L-Glutamate => L-Glutamyl 5-phosphate. ATP + L-Glutamate <=> ADP + L-Glutamyl 5-phosphate (R00239, EC 2.7.2.11). Catalysed by glutamate 5-kinase: proB (HAPS_0683).
* L-Glutamyl 5-phosphate => L-Glutamate 5-semialdehyde. L-Glutamate 5-semialdehyde + Orthophosphate + NADP+ <=> L-Glutamyl 5-phosphate + NADPH + H+ (R03313, EC 1.2.1.41). Catalysed by glutamate-5-semialdehyde dehydrogenase: proA (HAPS_1380).
